A KEGG organism pathway
Organism: Portunus trituberculatus (swimming crab) (Eukaryotes > Animals > other Arthropods > Crustaceans)
Genes are placed on KEGG's reference pathway by orthology. The organism may not use every step.

Genes:
- OXA1L (123510714): mitochondrial inner membrane protein OXA1L-like [K03217]
- Srp54k (123505525): signal recognition particle 54 kDa protein-like [K03106; EC 3.6.5.4]
- Sec61alpha (123503595): protein transport protein Sec61 subunit alpha [K10956]
- Sec61beta (123509352): protein transport protein Sec61 subunit beta-like [K09481]
- Trp1 (123516224): translocation protein SEC62-like isoform X1 [K12275]
- Sec63 (123510049): translocation protein SEC63 homolog isoform X1 [K09540]
- Hsc70-3 (123499494): endoplasmic reticulum chaperone BiP [K09490; EC 5.6.1.10]
- Srp9 (123512466): signal recognition particle 9 kDa protein-like [K03109]
- Srp14 (123505220): signal recognition particle 14 kDa protein-like [K03104]
- Srp72 (123499259): signal recognition particle subunit SRP72-like [K03108]
- Srp68 (123504727): LOW QUALITY PROTEIN: signal recognition particle subunit SRP68-like [K03107]
- Srp19 (123498035): signal recognition particle 19 kDa protein-like [K03105]
- SrpRalpha (123510096): signal recognition particle receptor subunit alpha-like isoform X1 [K13431]
- SrpRbeta (123507627): signal recognition particle receptor subunit beta-like [K12272]
- 123509640: ATPase ASNA1 homolog [K01551; EC 7.3.2.7, 7.3.-.-]
- 123507317: Golgi to ER traffic protein 4 homolog [K23387]
- 123501482: ubiquitin-like protein 4A [K23388]
- 123515833: large proline-rich protein BAG6-like isoform X1 [K23390]
- 123507475: small glutamine-rich tetratricopeptide repeat-containing protein alpha-like isoform X1 [K16365]
- 123517130: guided entry of tail-anchored proteins factor 1-like isoform X1 [K22384]
- 123519463: LOW QUALITY PROTEIN: transmembrane protein 208-like [K27164]
- Spase12 (123518677): signal peptidase complex subunit 1-like [K12946; EC 3.4.-.-]
- Spase25 (123503611): probable signal peptidase complex subunit 2 isoform X1 [K12947; EC 3.4.-.-]
- Spase22-23 (123511341): signal peptidase complex subunit 3-like [K12948; EC 3.4.-.-]
- twr (123504279): signal peptidase complex catalytic subunit SEC11A-like [K13280; EC 3.4.21.89]
- 123512460: mitochondrial inner membrane protease subunit 1-like isoform X1 [K09647; EC 3.4.21.-]

The pathway described above: Protein export - Portunus trituberculatus (swimming crab)
KEGG pathway ptru03060
Class: Genetic Information Processing > Folding, sorting and degradation
